Protein sumoylation in Chroicocephalus maculipennis

Class: Protein modification. Proteins placed by automatic annotation (unreviewed entries).

Other members. Genes: Nsmce2 (CHRMAC_R11850, A0A7K5MXU3), Pias1 (CHRMAC_R00973, A0A7K5NMM3), Pias2 (CHRMAC_R04237, A0A7K5NWT2), Pias3 (CHRMAC_R14193, A0A7K5NX44), Pias4 (CHRMAC_R04271, A0A7K5P225)
